Heme biosynthesis in Peteryoungia desertarenae ADMK78

Genome GCF_005860795.2 (Alphaproteobacteria); 11 of 14 orthologous groups present.

- GlnS, Glutamyl-tRNA synthetase (COG0008; EC 6.1.1.17): FE840_RS01555 (WP_138288424.1, 485 aa), FE840_RS02790 (WP_138287350.1, 293 aa)
  tRNA(Glu) + L-glutamate + ATP = L-glutamyl-tRNA(Glu) + AMP + diphosphate
- HemL, Glutamate-1-semialdehyde aminotransferase (COG0001; EC 5.4.3.8): FE840_RS19060 (WP_138289222.1, 449 aa)
  (S)-4-amino-5-oxopentanoate = 5-aminolevulinate
- HemB, Delta-aminolevulinic acid dehydratase (porphobilinogen synthase) (COG0113; EC 4.2.1.24): FE840_RS11135 (WP_138289073.1, 338 aa)
  2 5-aminolevulinate = porphobilinogen + 2 H2O + H(+)
- HemC, Porphobilinogen deaminase (COG0181; EC 2.5.1.61): FE840_RS03400 (WP_138287186.1, 309 aa)
  4 porphobilinogen + H2O = hydroxymethylbilane + 4 NH4(+)
- HemD, Uroporphyrinogen-III synthase (COG1587; EC 4.2.1.75): FE840_RS03405 (WP_171033689.1, 237 aa)
  hydroxymethylbilane = uroporphyrinogen III + H2O
- HemE, Uroporphyrinogen-III decarboxylase (COG0407; EC 4.1.1.37): FE840_RS04455 (WP_138286871.1, 343 aa)
  uroporphyrinogen III + 4 H(+) = coproporphyrinogen III + 4 CO2
- HemF, Coproporphyrinogen III oxidase, oxygen-dependent (COG0408; EC 1.3.3.3): FE840_RS16340 (WP_138286627.1, 304 aa)
  coproporphyrinogen III + O2 + 2 H(+) = protoporphyrinogen IX + 2 CO2 + 2 H2O
- HemN, Coproporphyrinogen III oxidase, SAM-dependent (COG0635; EC 1.3.98.3): FE840_RS06290 (WP_138285687.1, 392 aa), FE840_RS14230 (WP_138286154.1, 449 aa)
  coproporphyrinogen III + 2 S-adenosyl-L-methionine = protoporphyrinogen IX + 2 5'-deoxyadenosine + 2 L-methionine + 2 CO2
- HemJ, Protoporphyrinogen oxidase HemJ (COG1981; EC 1.3.99.-): FE840_RS04450 (WP_138286873.1, 178 aa), FE840_RS04890 (WP_138285934.1, 166 aa)
- HemH, Protoheme ferro-lyase (ferrochelatase) (COG0276; EC 4.99.1.1): FE840_RS00215 (WP_171033734.1, 341 aa)
- CysG2, Siroheme synthase (precorrin-2 oxidase/ferrochelatase domain) (COG1648; EC 1.3.1.76): FE840_RS13230 (WP_138288667.1, 480 aa), FE840_RS20070 (WP_138287669.1, 389 aa)
  precorrin-2 + NAD(+) = sirohydrochlorin + NADH + 2 H(+)
Not found in this genome: HemA (COG0373), FldA (COG0716), HemY (COG1232)
